One subsystem of EMBL GEMs Pandoraea thiooxydans ATSB16, a genome-scale metabolic model of Pandoraea thiooxydans ATSB16: 17 reactions and 22 genes.
The model file names no subsystems; reactions are grouped by the subsystem or pathway that their identifiers have in BiGG, VMH, KEGG or MetaCyc, so a group may be only a fragment of its pathway.

reaction | equation | compartment | EC | gene rule | PMID
Allantoate amidinohydrolase  reversible | Allantoate + H2O <=> (-)-Ureidoglycolate + Urea | cytosol | 3.5.3.4 | WP_047214000.1 or WP_047214591.1 | -
Phosphoribosylpyrophosphate synthetase | ATP + Alpha-D-Ribose 5-phosphate <=> AMP + H+ + 5-Phospho-alpha-D-ribose 1-diphosphate | cytosol | 2.7.6.1 | WP_047215113.1 | -
ATP phosphoribosyltransferase | ATP + 5-Phospho-alpha-D-ribose 1-diphosphate => Diphosphate + 1-(5-Phosphoribosyl)-ATP | cytosol | 2.4.2.17 | WP_072628580.1 | -
Phosphoribosyl-ATP pyrophosphatase | H2O + 1-(5-Phosphoribosyl)-ATP => H+ + Diphosphate + 1-(5-Phosphoribosyl)-AMP | cytosol | 3.6.1.31 | WP_047215794.1 | -
Phosphoribosyl-AMP cyclohydrolase | H2O + 1-(5-Phosphoribosyl)-AMP => 1-(5-Phosphoribosyl)-5-[(5-phosphoribosylamino)methylideneamino]imidazole-4-carboxamide | cytosol | 3.5.4.19 | WP_047215793.1 | -
1-(5-phosphoribosyl)-5-[(5-phosphoribosylamino)methylideneamino)imidazole-4-carboxamide isomerase | 1-(5-Phosphoribosyl)-5-[(5-phosphoribosylamino)methylideneamino]imidazole-4-carboxamide <=> 5-[(5-phospho-1-deoxyribulos-1-ylamino)methylideneamino]-1-(5-phosphoribosyl)imidazole-4-carboxamide | cytosol | 5.3.1.16 | WP_047215791.1 | -
Imidazole-glycerol-3-phosphate synthase | L-Glutamine + 5-[(5-phospho-1-deoxyribulos-1-ylamino)methylideneamino]-1-(5-phosphoribosyl)imidazole-4-carboxamide => 5-Amino-1-(5-Phospho-D-ribosyl)imidazole-4-carboxamide + D-erythro-1-(Imidazol-4-yl)glycerol 3-phosphate + L-Glutamate + H+ | cytosol | 4.1.3.- | WP_047215790.1 and WP_047215792.1 | -
Imidazoleglycerol-phosphate dehydratase | D-erythro-1-(Imidazol-4-yl)glycerol 3-phosphate => H2O + 3-(Imidazol-4-yl)-2-oxopropyl phosphate | cytosol | 4.2.1.19 | WP_047215789.1 | -
Histidinol-phosphate transaminase | L-Glutamate + 3-(Imidazol-4-yl)-2-oxopropyl phosphate => 2-Oxoglutarate + L-Histidinol phosphate | cytosol | 2.6.1.9 | WP_047214349.1 | -
Histidinol-phosphatase | H2O + L-Histidinol phosphate => L-Histidinol + Phosphate | cytosol | 3.1.3.15 | WP_047212808.1 or WP_047214968.1 | -
Histidinol dehydrogenase | H2O + L-Histidinol + 2 NAD+ => 3 H+ + L-Histidine + 2 NADH | cytosol | 1.1.1.23 | WP_047215075.1 or WP_047215787.1 | -
Histidase r | L-Histidine => Ammonium + Urocanate | cytosol | 4.3.1.3 | WP_047212741.1 or WP_047213776.1 | -
Urocanase | H2O + Urocanate => 4-Imidazolone-5-propanoate | cytosol | 4.2.1.49 | WP_047213777.1 | -
Imidazolonepropionase | H2O + 4-Imidazolone-5-propanoate => H+ + N-Formimidoyl-L-glutamate | cytosol | 3.5.2.7 | WP_083566736.1 | -
Formimidoylglutamase | H+ + H2O + N-Formimidoyl-L-glutamate => L-Glutamate + Formamide | cytosol | 3.5.3.8 | WP_047214613.1 | -
FORGLUIH | 2 H+ + H2O + N-Formimidoyl-L-glutamate => Ammonia + N-Formyl-L-glutamate | cytosol | 3.5.3.13 | WP_047213779.1 | -
N-Formyl-L-glutamate amidohydrolase | H2O + N-Formyl-L-glutamate => Formate + L-Glutamate + 2 H+ | cytosol | 3.5.1.68 | WP_047213780.1 | -

Genes: WP_047214000.1, WP_047214591.1, WP_072628580.1, WP_047214613.1, WP_047213779.1, WP_047212741.1, WP_047213776.1, WP_047215075.1, WP_047215787.1, WP_047212808.1, WP_047214968.1, WP_047214349.1, WP_047215790.1, WP_047215792.1, WP_047215789.1, WP_083566736.1, WP_047213780.1, WP_047215793.1, WP_047215794.1, WP_047215791.1, WP_047215113.1, WP_047213777.1

Subsystem: Histidine metabolism